AGORA2 Collinsella aerofaciens ERR2230127: Glutamate metabolism
Organism: Collinsella aerofaciens ERR2230127
5 reactions and 10 genes.

reaction | equation | compartment | EC | gene rule | PMID
glutamate racemase | D-Glutamate <=> L-glutamate | cytosol | 5.1.1.3 | ERR2230127.contigs.RAST.CDS.1501 | -
Glutamine Synthetase | ATP + L-glutamate + Ammonium => ADP + L-glutamine + H+ + phosphate | cytosol | 6.3.1.2 | ERR2230127.contigs.RAST.CDS.867 or ERR2230127.contigs.RAST.CDS.819 | -
glutaminase | L-glutamine + H2O => L-glutamate + Ammonium | cytosol | 1.4.1.13, 1.4.7.1, 3.5.1.2, 3.5.1.38, 4.3.3.6, 6.3.4.2, 6.3.5.2, 6.3.5.4, 6.3.5.5 | ERR2230127.contigs.RAST.CDS.362 | -
glutamate dehydrogenase (NADP) | L-glutamate + H2O + NADP+ <=> 2-Oxoglutarate + H+ + NADPH + Ammonium | cytosol | 1.4.1.4 | ERR2230127.contigs.RAST.CDS.1624 | -
L-Glutamate:NADP+ oxidoreductase (transaminating) | 2 L-glutamate + NADP+ <=> 2-Oxoglutarate + L-glutamine + H+ + NADPH | cytosol | 1.4.1.13 | ERR2230127.contigs.RAST.CDS.710 and (ERR2230127.contigs.RAST.CDS.1396 or ERR2230127.contigs.RAST.CDS.711 or ERR2230127.contigs.RAST.CDS.808 or ERR2230127.contigs.RAST.CDS.523) | -